# O-Antigen nucleotide sugar biosynthesis - Mixta theicola
KEGG pathway mthi00541
Organism: Mixta theicola (Prokaryotes > Bacteria > Enterobacteria > Mixta)
Derived from the reference map by orthology, which does not show that the pathway is active here.
Class: Metabolism > Glycan biosynthesis and metabolism

The O-antigen is a repetitive glycan polymer with a repeat unit of two to six sugar residues, and comprises the outermost and immunogenic domain of the lipopolysaccharide (map00540). Most of the sugar residues are derived from nucleotide sugars and the genes for their biosynthesis seem to be well conserved among Gram-negative bacterial species. They include UDP-sugars synthesized from Glc-1P via UDP-Glc or from GlcNAc-1P via UDP-GlcNAc, GDP-sugars synthesized from Fru-6P via GDP-Man, and dTDP-sugars and CDP-sugars synthesized from Glc-1P via dTDP-Glc and CDP-Glc, respectively. CMP-sugars are also synthesized from UDP-GlcNAc. The O-antigen nucleotide sugar biosynthesis genes often form gene clusters with glycosyltransferase genes and other processing genes such as for translocation and polymerization.

[ADP-LDmanHep biosynthesis, sedoheptulose-7P => ADP-LDmanHep (module M00064, complete in this genome)]
1) Sedoheptulose 7-phosphate <=> D-glycero-beta-D-manno-Heptose 7-phosphate (R05645, EC 5.3.1.28). Catalysed by D-sedoheptulose 7-phosphate isomerase: gmhA (C7M52_02509).
2) D-glycero-beta-D-manno-Heptose 7-phosphate => D-glycero-beta-D-manno-Heptose 1,7-bisphosphate. ATP + D-glycero-beta-D-manno-Heptose 7-phosphate <=> ADP + D-glycero-beta-D-manno-Heptose 1,7-bisphosphate (R05646, EC 2.7.1.167). Catalysed by D-beta-D-heptose 7-phosphate kinase / D-beta-D-heptose 1-phosphate adenosyltransferase: hldE (C7M52_00097).
3) D-glycero-beta-D-manno-Heptose 1,7-bisphosphate => D-glycero-beta-D-manno-Heptose 1-phosphate. D-glycero-beta-D-manno-Heptose 1,7-bisphosphate + H2O <=> D-glycero-beta-D-manno-Heptose 1-phosphate + Orthophosphate (R05647, EC 3.1.3.82). Catalysed by D-glycero-D-manno-heptose 1,7-bisphosphate phosphatase: gmhB (C7M52_02558).
4) D-glycero-beta-D-manno-Heptose 1-phosphate => ADP-D-glycero-beta-D-manno-heptose. ATP + D-glycero-beta-D-manno-Heptose 1-phosphate <=> Diphosphate + ADP-D-glycero-beta-D-manno-heptose (R05644, EC 2.7.7.70). Catalysed by D-beta-D-heptose 7-phosphate kinase / D-beta-D-heptose 1-phosphate adenosyltransferase: hldE.
5) ADP-D-glycero-beta-D-manno-heptose <=> ADP-L-glycero-beta-D-manno-heptose (R05176, EC 5.1.3.20). Catalysed by ADP-L-glycero-D-manno-heptose 6-epimerase: hldD (C7M52_03658).

[CMP-KDO biosynthesis, ribulose-5P => CMP-KDO (module M00063, complete in this genome)]
1) D-Ribulose 5-phosphate <=> D-Arabinose 5-phosphate. D-Arabinose 5-phosphate <=> D-Ribulose 5-phosphate (R01530, EC 5.3.1.13). Catalysed by arabinose-5-phosphate isomerase: kdsD (C7M52_03004).
2) D-Arabinose 5-phosphate => 3-Deoxy-D-manno-octulosonate 8-phosphate. 3-Deoxy-D-manno-octulosonate 8-phosphate + Orthophosphate <=> Phosphoenolpyruvate + D-Arabinose 5-phosphate + H2O (R03254, EC 2.5.1.55). Catalysed by 2-dehydro-3-deoxyphosphooctonate aldolase (KDO 8-P synthase): kdsA (C7M52_01659).
3) 3-Deoxy-D-manno-octulosonate 8-phosphate => 3-Deoxy-D-manno-octulosonate. 3-Deoxy-D-manno-octulosonate 8-phosphate + H2O <=> 3-Deoxy-D-manno-octulosonate + Orthophosphate (R03350, EC 3.1.3.45). Catalysed by 3-deoxy-D-manno-octulosonate 8-phosphate phosphatase (KDO 8-P phosphatase): kdsC (C7M52_03005).
4) 3-Deoxy-D-manno-octulosonate => CMP-3-deoxy-D-manno-octulosonate. CTP + 3-Deoxy-D-manno-octulosonate <=> Diphosphate + CMP-3-deoxy-D-manno-octulosonate (R03351, EC 2.7.7.38). Catalysed by 3-deoxy-manno-octulosonate cytidylyltransferase (CMP-KDO synthetase): kdsB (C7M52_01993).

[dTDP-L-Rha biosynthesis, Glc-1P => dTDP-L-Rha (module M00793, complete in this genome)]
1) D-Glucose 1-phosphate => dTDP-glucose. dTTP + D-Glucose 1-phosphate <=> Diphosphate + dTDP-glucose (R02328, EC 2.7.7.24). Catalysed by glucose-1-phosphate thymidylyltransferase: rffH_1 (C7M52_01074), rffH_2 (C7M52_03786).
2) dTDP-glucose => dTDP-4-oxo-6-deoxy-D-glucose. dTDP-glucose <=> dTDP-4-oxo-6-deoxy-D-glucose + H2O (R06513, EC 4.2.1.46). Catalysed by dTDP-glucose 4,6-dehydratase: rffG (C7M52_03785).
3) dTDP-4-oxo-6-deoxy-D-glucose <=> dTDP-4-dehydro-beta-L-rhamnose (R06514, EC 5.1.3.13). Catalysed by dTDP-4-dehydrorhamnose 3,5-epimerase: rmlC (C7M52_01073).
4) dTDP-4-dehydro-beta-L-rhamnose => dTDP-L-rhamnose. dTDP-L-rhamnose + NADP+ <=> dTDP-4-dehydro-beta-L-rhamnose + NADPH + H+ (R02777, EC 1.1.1.133). Catalysed by dTDP-4-dehydrorhamnose reductase: rmlD (C7M52_01072).

[dTDP-D-Fuc4NAc biosynthesis, Glc-1P => dTDP-D-Fuc4NAc (module M01025, complete in this genome)]
1) D-Glucose 1-phosphate => dTDP-glucose. Reaction R02328 (rffH_1, rffH_2), as in step 1 of module M00793.
2) dTDP-glucose => dTDP-4-oxo-6-deoxy-D-glucose. Reaction R06513 (rffG), as in step 2 of module M00793.
3) dTDP-4-oxo-6-deoxy-D-glucose => dTDP-4-amino-4,6-dideoxy-D-galactose. dTDP-4-amino-4,6-dideoxy-D-galactose + 2-Oxoglutarate <=> dTDP-4-oxo-6-deoxy-D-glucose + L-Glutamate (R04438, EC 2.6.1.59). Catalysed by dTDP-4-amino-4,6-dideoxygalactose transaminase: wecE (C7M52_03788).
4) dTDP-4-amino-4,6-dideoxy-D-galactose => dTDP-4-acetamido-4,6-dideoxy-alpha-D-galactose. Acetyl-CoA + dTDP-4-amino-4,6-dideoxy-D-galactose <=> CoA + dTDP-4-acetamido-4,6-dideoxy-alpha-D-galactose (R10142, EC 2.3.1.210). Catalysed by dTDP-4-amino-4,6-dideoxy-D-galactose acyltransferase: wecD_2 (C7M52_03787).

[UDP-ManNAcA biosynthesis, UDP-GlcNAc => UDP-ManNAcA (module M01014, complete in this genome)]
1) UDP-N-acetyl-alpha-D-glucosamine <=> UDP-N-acetyl-D-mannosamine (R00420, EC 5.1.3.14). Catalysed by UDP-N-acetylglucosamine 2-epimerase (non-hydrolysing): wecB (C7M52_03783).
2) UDP-N-acetyl-D-mannosamine => UDP-N-acetyl-D-mannosaminouronate. UDP-N-acetyl-D-mannosamine + 2 NAD+ + H2O <=> UDP-N-acetyl-D-mannosaminouronate + 2 NADH + 2 H+ (R03317, EC 1.1.1.336). Catalysed by UDP-N-acetyl-D-mannosaminuronic acid dehydrogenase: wecC (C7M52_03784).

[GDP-DDmanHep biosynthesis, sedoheptulose-7P => GDP-DDmanHep (module M01028, partly present)]
1) Sedoheptulose 7-phosphate <=> D-glycero-alpha-D-manno-Heptose 7-phosphate (R09769, EC 5.3.1.28). Catalysed by D-sedoheptulose 7-phosphate isomerase: gmhA.
2) D-glycero-alpha-D-manno-Heptose 7-phosphate => D-glycero-alpha-D-manno-Heptose 1,7-bisphosphate. Reaction R09770. No gene is listed for this step.
3) D-glycero-alpha-D-manno-Heptose 1,7-bisphosphate => D-glycero-alpha-D-manno-Heptose 1-phosphate. D-glycero-alpha-D-manno-Heptose 1,7-bisphosphate + H2O <=> D-glycero-alpha-D-manno-Heptose 1-phosphate + Orthophosphate (R09771, EC 3.1.3.83). Catalysed by D-glycero-D-manno-heptose 1,7-bisphosphate phosphatase: gmhB.
4) D-glycero-alpha-D-manno-Heptose 1-phosphate => GDP-D-glycero-alpha-D-manno-heptose. Reaction R09772. No gene is listed for this step.

[Further reactions]
  UDP-glucose => UDP-glucuronate. UDP-glucose + H2O + 2 NAD+ <=> UDP-glucuronate + 2 NADH + 2 H+ (R00286, EC 1.1.1.22). Catalysed by UDPglucose 6-dehydrogenase: tuaD (C7M52_01284).
  N-Acetyl-D-mannosamine => N-Acetyl-D-mannosamine 6-phosphate. ATP + N-Acetyl-D-mannosamine <=> ADP + N-Acetyl-D-mannosamine 6-phosphate (R02705, EC 2.7.1.60). Catalysed by N-acylmannosamine kinase: nanK (C7M52_03377).
  N-Acetylneuraminate => N-Acetyl-D-mannosamine. N-Acetylneuraminate <=> N-Acetyl-D-mannosamine + Pyruvate (R01811, EC 4.1.3.3). Catalysed by N-acetylneuraminate lyase: nanA_1 (C7M52_02889), nanA_2 (C7M52_03382).
  D-Glucose 1-phosphate <=> UDP-glucose. UTP + D-Glucose 1-phosphate <=> Diphosphate + UDP-glucose (R00289, EC 2.7.7.9). Catalysed by UTP--glucose-1-phosphate uridylyltransferase: galF (C7M52_00929), galU (C7M52_01283).
  N-Acetyl-alpha-D-glucosamine 1-phosphate => UDP-N-acetyl-alpha-D-glucosamine. UTP + N-Acetyl-alpha-D-glucosamine 1-phosphate <=> Diphosphate + UDP-N-acetyl-alpha-D-glucosamine (R00416, EC 2.7.7.23). Catalysed by bifunctional UDP-N-acetylglucosamine pyrophosphorylase / glucosamine-1-phosphate N-acetyltransferase: glmU (C7M52_03569).

[Compounds on the reference map, across all species]
UDP-glucose; UDP-N-acetyl-alpha-D-glucosamine; UDP-alpha-D-galactose; D-Fructose 6-phosphate; GDP-mannose; D-Glucose 1-phosphate; CMP-N-acetylneuraminate; UDP-glucuronate; UDP-N-acetyl-D-galactosamine; N-Acetylneuraminate; D-Mannose 6-phosphate; GDP-L-fucose; CDP-glucose; UDP-D-galacturonate; D-Mannose 1-phosphate; N-Acetyl-D-mannosamine; dTDP-4-dehydro-beta-L-rhamnose; dTDP-glucose; UDP-N-acetyl-D-mannosamine; CDP-4-dehydro-6-deoxy-D-glucose; GDP-4-dehydro-6-deoxy-D-mannose; CDP-abequose; UDP-L-iduronate; GDP-6-deoxy-D-talose; GDP-6-deoxy-D-mannose; dTDP-6-deoxy-beta-L-talose; dTDP-L-rhamnose; CDP-3,6-dideoxy-D-glucose; CDP-3,6-dideoxy-D-mannose; UDP-alpha-D-galactofuranose; dTDP-4-amino-4,6-dideoxy-D-glucose; CDP-4-dehydro-3,6-dideoxy-D-glucose; dTDP-4-amino-4,6-dideoxy-D-galactose; N-Acetyl-alpha-D-glucosamine 1-phosphate; UDP-N-acetyl-2-amino-2-deoxy-D-glucuronate; UDP-2-acetamido-4-dehydro-2,6-dideoxyglucose; UDP-2-acetamido-4-amino-2,4,6-trideoxy-alpha-D-glucose; dTDP-4-acetamido-4,6-dideoxy-D-glucose; UDP-N-acetyl-D-mannosaminouronate; dTDP-D-fucose; dTDP-4-oxo-6-deoxy-D-glucose; dTDP-3-oxo-6-deoxy-D-glucose; dTDP-3-amino-3,6-dideoxy-D-glucose; UDP-N-acetyl-D-galactosaminuronic acid; CDP-4-dehydro-3,6-dideoxy-D-glucose epimer; CDP-ascarylose; UDP-2,3-diacetamido-2,3-dideoxy-alpha-D-glucuronate; UDP-2,3-diacetamido-2,3-dideoxy-alpha-D-mannuronate; UDP-2-acetamido-2,6-dideoxy-beta-L-arabino-hexos-4-ulose; dTDP-3-amino-3,6-dideoxy-alpha-D-galactopyranose; dTDP-3-dehydro-6-deoxy-alpha-D-galactopyranose; UDP-4-amino-4,6-dideoxy-N-acetyl-beta-L-altrosamine; UDP-2,4-bis(acetamido)-2,4,6-trideoxy-beta-L-altropyranose; 2,4-Bis(acetamido)-2,4,6-trideoxy-beta-L-altropyranose; Pseudaminic acid; CMP-pseudaminic acid; dTDP-3-acetamido-3,6-dideoxy-alpha-D-galactopyranose; UDP-2-acetamido-3-amino-2,3-dideoxy-alpha-D-glucuronate; UDP-2-acetamido-2-deoxy-alpha-D-ribo-hex-3-uluronate; dTDP-4-acetamido-4,6-dideoxy-alpha-D-galactose; GDP-4-dehydro-3,6-dideoxy-alpha-D-mannose; GDP-beta-L-colitose; GDP-4-amino-4,6-dideoxy-alpha-D-mannose; GDP-4-acetamido-4,6-dideoxy-alpha-D-mannose; dTDP-alpha-D-fucofuranose; UDP-2-acetamido-2,6-dideoxy-beta-L-talose; UDP-2-acetamido-2,6-dideoxy-beta-L-lyxo-4-hexulose; UDP-N-acetyl-beta-L-fucosamine; UDP-2-acetamido-2-deoxy-alpha-D-galacturonamide; UDP-2,3-dideoxy-2-acetamido-3-acetamidino-alpha-D-mannuronic acid; UDP-2-acetamido-4-(D-alanylamino)-2,4,6-trideoxy-alpha-D-glucopyranose; UDP-2-acetamido-4-(D-alanylamino)-2,4,6-trideoxy-alpha-D-mannopyranose; 2-Acetamido-4-(D-alanylamino)-2,4,6-trideoxy-D-mannopyranose; 5-N-Acetyl-7-N-(D-alanyl)-legionaminic acid; CMP-5-N-acetyl-7-N-(D-alanyl)-legionaminic acid; UDP-2,4-diacetamido-2,4,6-trideoxy-beta-L-idose; UDP-2,4-diacetamido-2,4,6-trideoxy-beta-L-gulose; 2,4-Diacetamido-2,4,6-trideoxy-beta-L-gulose; 5,7-Diacetamido-3,5,7,9-tetradeoxy-L-glycero-D-galacto-non-2-ulosonic acid; CMP-5,7-diacetamido-3,5,7,9-tetradeoxy-L-glycero-D-galacto-non-2-ulosonic acid; dTDP-3-acetamido-3,6-dideoxy-alpha-D-glucose; UDP-2-acetamido-2,6-dideoxy-beta-L-mannose; UDP-2-acetamido-2,6-dideoxy-beta-L-glucose; UDP-2-acetamido-2,6-dideoxy-alpha-D-galactose; UDP-2-acetamido-2,6-dideoxy-alpha-D-glucose; UDP-2,6-dideoxy-2-acetamidino-beta-L-galactose; UDP-4-amino-4,6-dideoxy-N-acetyl-beta-L-idosamine; GDP-N-formyl-alpha-D-perosamine; UDP-2-acetamido-4-amino-2,4,6-trideoxy-D-galactose; UDP-2-acetamido-2-deoxy-L-altruronic acid

[Modules complete in this genome]
  CMP-KDO biosynthesis, ribulose-5P => CMP-KDO (M00063)
  ADP-LDmanHep biosynthesis, sedoheptulose-7P => ADP-LDmanHep (M00064)
  dTDP-L-Rha biosynthesis, Glc-1P => dTDP-L-Rha (M00793)
  UDP-ManNAcA biosynthesis, UDP-GlcNAc => UDP-ManNAcA (M01014)
  dTDP-D-Fuc4NAc biosynthesis, Glc-1P => dTDP-D-Fuc4NAc (M01025)

[Related pathways]
  Amino sugar and nucleotide sugar metabolism
